Nicotinate and nicotinamide metabolism in Pectobacterium wasabiae (strain WPP163)
Subsystem of Path2Models BMID000000141064, a genome-scale metabolic model of Pectobacterium wasabiae (strain WPP163). It holds 20 reactions and 17 genes.
The model assigns no subsystems; reactions are grouped by the KEGG pathway of their KEGG reaction, so a group may be only a fragment of its pathway. Arrows are two-way because the pipeline did not curate directions.

reaction | equation | compartment | EC | gene rule | PMID
L-aspartate:oxygen oxidoreductase | H(+) + hydrogen peroxide + Iminoaspartate <-> dioxygen + L-aspartate(1-) | intracellular | 1.4.3.16 | Pecwa_1197 | -
L-aspartate:NADP+ oxidoreductase (deaminating) | H(+) + H(+) + Iminoaspartate + NADPH <-> L-aspartate(1-) + NADP(+) | intracellular | 1.4.1.21 | Pecwa_1197 | -
L-aspartate:NAD+ oxidoreductase (deaminating) | H(+) + H(+) + NADH(2-) + Iminoaspartate <-> L-aspartate(1-) + NAD(+) | intracellular | 1.4.1.21 | Pecwa_1197 | -
deamido-NAD+:ammonia ligase (AMP-forming) | H(+) + diphosphate(3-) + AMP + NAD(+) <-> NH4(+) + ATP + deamido-NAD(2-) | intracellular | 6.3.1.5, 6.3.5.1 | Pecwa_2191 | -
Deamino-NAD+ nucleotidohydrolase | H2O + deamido-NAD(2-) <-> 2 H(+) + AMP + nicotinate beta-D-ribonucleotide | intracellular | 3.6.1.22, 3.6.1.9 | Pecwa_0222 | -
Nicotinate-nucleotide:pyrophosphate phosphoribosyltransferase (carboxylating) | 2 H(+) + 5-phosphoribosyl diphosphate + quinolinate(2-) <-> diphosphate(3-) + CO(2) + nicotinate beta-D-ribonucleotide | intracellular | 2.4.2.19 | Pecwa_3760 | -
Nicotinate D-ribonucleotide phosphohydrolase | nicotinate beta-D-ribonucleotide + H2O <-> beta-D-ribosylnicotinate + phosphate | intracellular | 3.1.3.5 | Pecwa_1489 or Pecwa_3228 | -
Nicotinate D-ribonucleoside:orthophosphate ribosyltransferase | H(+) + nicotinate + alpha-D-ribose 1-phosphate(2-) <-> beta-D-ribosylnicotinate + phosphate | intracellular | 2.4.2.1 | Pecwa_0824 | -
ATP:nicotinamide-nucleotide adenylyltransferase | H(+) + nicotinate beta-D-ribonucleotide + ATP <-> diphosphate(3-) + deamido-NAD(2-) | intracellular | 2.7.7.1, 2.7.7.18 | Pecwa_3147 | -
Deamido-NAD+:L-glutamine amido-ligase (AMP-forming) | H2O + ATP + deamido-NAD(2-) + L-glutamine zwitterion <-> H(+) + diphosphate(3-) + AMP + NAD(+) + L-glutamate | intracellular | 6.3.1.5, 6.3.5.1 | Pecwa_2191 | -
NAD+ phosphohydrolase | H2O + NAD(+) <-> 2 H(+) + AMP + beta-nicotinamide D-ribonucleotide | intracellular | 3.6.1.22, 3.6.1.9, 6.5.1.2 | Pecwa_0222 | -
ATP:nicotinamide-nucleotide adenylyltransferase | H(+) + ATP + beta-nicotinamide D-ribonucleotide <-> diphosphate(3-) + NAD(+) | intracellular | 2.7.7.1, 2.7.7.18 | Pecwa_3147 | -
ATP:NAD+ 2'-phosphotransferase | H(+) + NADP(+) + ADP <-> ATP + NAD(+) | intracellular | 2.7.1.23 | Pecwa_0964 or Pecwa_0194 or Pecwa_2400 or Pecwa_2401 | -
NADPH:NAD+ oxidoreductase | NADPH + NAD(+) <-> NADH(2-) + NADP(+) | intracellular | 1.6.1.1, 1.6.1.2 | Pecwa_0194 or Pecwa_2400 or Pecwa_2401 or Pecwa_0964 | -
Nicotinate D-ribonucleotide:diphosphate phosphoribosyltransferase | H(+) + nicotinate + 5-phosphoribosyl diphosphate <-> diphosphate(3-) + nicotinate beta-D-ribonucleotide | intracellular | 2.4.2.11 | Pecwa_2058 | -
Nicotinamide ribonucleotide phosphohydrolase | H2O + beta-nicotinamide D-ribonucleotide <-> beta-nicotinamide D-riboside + phosphate | intracellular | 3.1.3.5 | Pecwa_1489 or Pecwa_3228 | -
N-ribosylnicotinamide ribohydrolase | H(+) + nicotinamide + beta-D-ribose <-> beta-nicotinamide D-riboside + H2O | intracellular | 3.2.2.1, 3.2.2.3 | Pecwa_0017 or Pecwa_0018 | -
N-Ribosylnicotinamide:orthophosphate ribosyltransferase | H(+) + nicotinamide + alpha-D-ribose 1-phosphate(2-) <-> beta-nicotinamide D-riboside + phosphate | intracellular | 2.4.2.1 | Pecwa_0824 | -
Nicotinamide amidohydrolase | H2O + nicotinamide <-> NH4(+) + nicotinate | intracellular | 3.5.1.19 | Pecwa_2264 | -
glycerone phosphate:iminosuccinate alkyltransferase (cyclizing) | Iminoaspartate + glycerone phosphate <-> 2 H2O + quinolinate(2-) + phosphate | intracellular | 2.5.1.72 | Pecwa_3082 | -

Genes: Pecwa_0222, Pecwa_1197, Pecwa_3082, Pecwa_3760, Pecwa_1489, Pecwa_3228, Pecwa_0824, Pecwa_3147, Pecwa_2191, Pecwa_2058, Pecwa_2264, Pecwa_0017, Pecwa_0018, Pecwa_0964, Pecwa_0194, Pecwa_2400, Pecwa_2401